Thiamine metabolism in Rodentibacter pneumotropicus DSM 21403
Subsystem of AGORA2 Rodentibacter pneumotropicus DSM 21403, a genome-scale metabolic model of Rodentibacter pneumotropicus DSM 21403, version 2.01. It holds 6 reactions and 4 genes.

1. hydroxyethylthiazole kinase, EC 2.7.1.50
   4-Methyl-5-(2-hydroxyethyl)-thiazole + ATP → 4-Methyl-5-(2-phosphoethyl)-thiazole + ADP + H+  (cytosol)
   Genes: A3GE_RS0108575

2. thiamine-phosphate diphosphorylase, EC 2.5.1.3
   2-Methyl-4-amino-5-hydroxymethylpyrimidine diphosphate + 4-Methyl-5-(2-phosphoethyl)-thiazole + H+ → Diphosphate + Thiamin monophosphate  (cytosol)
   Genes: A3GE_RS0108585

3. thiamine-phosphate kinase, EC 2.7.4.16
   ATP + Thiamin monophosphate → ADP + Thiamine diphosphate  (cytosol)
   Genes: A3GE_RS0102070

4. hydroxymethylpyrimidine kinase (ATP), EC 2.7.1.49
   4-Amino-5-hydroxymethyl-2-methylpyrimidine + ATP → 4-Amino-2-methyl-5-phosphomethylpyrimidine + ADP + H+  (cytosol)
   Genes: A3GE_RS0108580

5. phosphomethylpyrimidine kinase, EC 2.7.4.7
   4-Amino-2-methyl-5-phosphomethylpyrimidine + ATP → 2-Methyl-4-amino-5-hydroxymethylpyrimidine diphosphate + ADP  (cytosol)
   Genes: A3GE_RS0108580

6. Thiamin Pyrophosphokinase (Ec 2.7.6.2)
   ATP + Thiamin → AMP + H+ + Thiamine diphosphate  (cytosol)